# External stimuli response > gravity

Organism: Cenchrus purpureus
Source: MapMan bin assignment (PLAZA 5.0)

External stimuli response > gravity > sensing and signalling (28):
GWHGAORA004791, GWHGAORA005633, GWHGAORA006429, GWHGAORA006441, GWHGAORA010738, GWHGAORA016672, GWHGAORA025222, GWHGAORA027814, GWHGAORA027865, GWHGAORA028038, GWHGAORA029921, GWHGAORA029983, GWHGAORA032756, GWHGAORA039705, GWHGAORA040195, GWHGAORA040230, GWHGAORA043065, GWHGAORA043534, GWHGAORA046325, GWHGAORA046356, GWHGAORA047738, GWHGAORA047747, GWHGAORA049395, GWHGAORA049541, GWHGAORA056435,
GWHGAORA056550, GWHGAORA060668, GWHGAORA060695

Identifier: 26.3
Parent bin: External stimuli response
Child terms with annotated genes: External stimuli response > gravity > sensing and signalling (28)
